Gut microbiome atlas model msp_1908: Glycerophospholipid metabolism
Organism: unclassified Clostridioides (metagenomic species pangenome msp_1908)
5 reactions.
The model file names no subsystems; reactions are grouped by the subsystem or pathway that their identifiers have in BiGG, VMH, KEGG or MetaCyc, so a group may be only a fragment of its pathway.

reaction | equation | compartment | EC | gene rule | PMID
rxn06081 | CDP-diacylglycerol + Phosphatidylglycerol → CMP + Cardiolipin | cytosol | 2.7.8.- | - | -
cardiolipin synthase | 2 Phosphatidylglycerol ⇌ Glycerol + Cardiolipin | cytosol | 2.7.8.- | - | -
sn-Glycerol-3-phosphate:NAD+ 2-oxidoreductase | NADH + H+ + Glycerone-phosphate → NAD + Glycerol-3-phosphate | cytosol | 1.1.1.8, 1.1.1.94, 1.1.1.261 | - | -
sn-Glycerol-3-phosphate:(acceptor) 2-oxidoreductase | FAD + Glycerol-3-phosphate ⇌ Glycerone-phosphate + FADH2 | cytosol | 1.1.99.5 | - | -
CDPdiacylglycerol:sn-glycerol-3-phosphate 3-phosphatidyltransferase | Glycerol-3-phosphate + CDP-diacylglycerol → CMP + Phosphatidylglycerophosphate | cytosol | 2.7.8.5 | - | -